A KEGG organism pathway
Organism: Daphnia pulicaria (Eukaryotes > Animals > other Arthropods > Crustaceans)
Projected from a reference pathway through KEGG orthologs, so not all of it need apply to this organism.

## Interactions and regulation (reference wiring, genes placed by orthology)
* Key: -> activation, -| inhibition, => induced expression, =| repressed expression, --- binding, -+- dissociation, ..> indirect effect, -/- lost interaction, ... state change.
* AMPKalpha/alc/SNF4Agamma -> 124345413 [FOXO3] (phosphorylation)
* 124349759 [JNK]/124349803 [JNK] -> 124345413 [FOXO3] (phosphorylation)
* nmo -| 124345413 [FOXO3] (phosphorylation)
* 124343243 [HOMER] -> Pi3K92E group (Pi3K92E, 124342342 [PIK3CA_B_D], 124337040 [PIK3R1_2_3], 124336876 [PIK3R1_2_3]) (indirect effect)
* Pi3K92E group -> Phosphatidylinositol-3,4,5-trisphosphate
* Phosphatidylinositol-3,4,5-trisphosphate -> Pdk1
* Pdk1 -> Akt; 124328510 [SGK3]/124340442 [SGK3] (phosphorylation)
* 124328510 [SGK3]/124340442 [SGK3] -| 124345413 [FOXO3] (phosphorylation)
* Akt -| 124345413 [FOXO3] (phosphorylation)
* 124311062 [PTEN] -| Phosphatidylinositol-3,4,5-trisphosphate (dephosphorylation)
* 124352588 [CSNK1E] -> 124345413 [FOXO3] (phosphorylation)
* 124343290 [P38] -> 124345413 [FOXO3] (phosphorylation)
* Art1 -> 124345413 [FOXO3] (methylation)
* Usp7 -| 124345413 [FOXO3]
* 124345413 [FOXO3] => 124328285 [CCNB2]/124336263 [CCNB2]/124316341 [CCNB3]; 124344489 [CCND2]; CycG; 124349813 [PLK1] group (124349813 [PLK1], 124350590 [PLK1], 124311075 [PLK1], 124316168 [PLK2], 124345218 [PLK4]); BNIP3; Atg12; Atg8a; 124341038 [katE]; Sod2; tefu; 124312957 [pckA]/124321002 [pckA]/124312517 [pckA]; 124316377 [G6PC]/124316387 [G6PC]/124316388 [G6PC]; 124337008 [FBXO25_32]
* Egfr/124311792 [EGFR] -> drk
* drk -> 124342294 [SOS]
* 124342294 [SOS] -> Ras85D
* Ras85D -> 124310935 [BRAF]
* 124310935 [BRAF] -> Dsor1 (phosphorylation)
* Dsor1 -> rl (phosphorylation)
* rl -| 124345413 [FOXO3] (phosphorylation)

## Genes
* babo (124311808): TGF-beta receptor type-1-like isoform X1 [K04674; EC 2.7.11.30]
* Med (124340948): mothers against decapentaplegic homolog 4-like [K04501]
* AMPKalpha (124348967): 5'-AMP-activated protein kinase catalytic subunit alpha-2-like [K07198; EC 2.7.11.31]
* alc (124338637): 5'-AMP-activated protein kinase subunit beta-1-like [K07199]
* SNF4Agamma (124343516): 5'-AMP-activated protein kinase subunit gamma-2-like isoform X1 [K07200]
* nmo (124350191): serine/threonine-protein kinase NLK2-like [K04468; EC 2.7.11.24]
* 124343264: S-phase kinase-associated protein 2-like [K03875]
* nej (124314392): histone lysine acetyltransferase CREBBP-like isoform X1 [K04498; EC 2.3.1.48]
* Sirt1 (124311061): NAD-dependent protein deacetylase sirtuin-1-like [K11411; EC 2.3.1.286]
* Usp7 (124338457): ubiquitin carboxyl-terminal hydrolase 7-like isoform X1 [K11838; EC 3.4.19.12]
* 124349759: stress-activated protein kinase JNK-like [K04440; EC 2.7.11.24]
* 124349803: stress-activated protein kinase JNK-like [K04440; EC 2.7.11.24]
* 124342342: phosphatidylinositol 4,5-bisphosphate 3-kinase catalytic subunit alpha isoform-like isoform X1 [K00922; EC 2.7.1.153]
* Pi3K92E (124343484): phosphatidylinositol 4,5-bisphosphate 3-kinase catalytic subunit beta isoform-like [K00922; EC 2.7.1.153]
* 124337040: phosphatidylinositol 3-kinase regulatory subunit alpha-like isoform X1 [K02649]
* 124336876: uncharacterized protein LOC124336876 isoform X1 [K02649]
* Pdk1 (124344159): 3-phosphoinositide-dependent protein kinase 1-like [K06276; EC 2.7.11.1]
* 124311062: phosphatidylinositol 3,4,5-trisphosphate 3-phosphatase and dual-specificity protein phosphatase PTEN-like isoform X1 [K01110; EC 3.1.3.16, 3.1.3.48, 3.1.3.67]
* Akt (124341022): RAC serine/threonine-protein kinase-like [K04456; EC 2.7.11.1]
* 124328510: serine/threonine-protein kinase Sgk2-like [K13304; EC 2.7.11.1]
* 124340442: serine/threonine-protein kinase Sgk2-like [K13304; EC 2.7.11.1]
* 124345413: forkhead box protein O-like isoform X1 [K09408]
* 124343243: homer protein homolog 2-like isoform X1 [K15010]
* 124352588: casein kinase I-like [K08960; EC 2.7.11.1]
* Egfr (124352509): epidermal growth factor receptor-like isoform X1 [K04361; EC 2.7.10.1]
* 124311792: epidermal growth factor receptor-like isoform X1 [K04361; EC 2.7.10.1]
* drk (124349081): growth factor receptor-bound protein 2 [K04364]
* 124342294: son of sevenless homolog 2-like [K03099]
* Ras85D (124321132): GTPase HRas [K07827]
* 124310935: serine/threonine-protein kinase B-raf-like isoform X1 [K04365; EC 2.7.11.1]
* Dsor1 (124313106): dual specificity mitogen-activated protein kinase kinase 1-like isoform X1 [K04368; EC 2.7.12.2]
* rl (124313193): mitogen-activated protein kinase 1-like [K04371; EC 2.7.11.24]
* 124343290: mitogen-activated protein kinase p38b-like isoform X1 [K04441; EC 2.7.11.24]
* Art1 (124311263): protein arginine N-methyltransferase 1-like [K11434; EC 2.1.1.319]
* 124311105: fork head domain transcription factor slp2-like [K09385]
* 124328285: G2/mitotic-specific cyclin-B-like [K21770]
* 124336263: G2/mitotic-specific cyclin-B2-like [K21770]
* 124316341: G2/mitotic-specific cyclin-B3-like [K21771]
* 124344489: G1/S-specific cyclin-D2-like [K10151]
* CycG (124335899): cyclin G-like [K10146]
* 124349813: serine/threonine-protein kinase PLK1-like [K06631; EC 2.7.11.21]
* 124350590: serine/threonine-protein kinase PLK1-like [K06631; EC 2.7.11.21]
* 124311075: serine/threonine-protein kinase PLK1-like [K06631; EC 2.7.11.21]
* 124316168: serine/threonine-protein kinase PLK1-like [K08861; EC 2.7.11.21]
* 124345218: serine/threonine-protein kinase PLK4-like [K08863; EC 2.7.11.21]
* BNIP3 (124349082): BCL2/adenovirus E1B 19 kDa protein-interacting protein 3-like isoform X1 [K15464]
* Atg12 (124337247): autophagy protein 12-like [K08336]
* Atg8a (124343367): gamma-aminobutyric acid receptor-associated protein [K08341]
* 124341038: catalase-like [K03781; EC 1.11.1.6]
* Sod2 (124327799): superoxide dismutase [Mn], mitochondrial-like [K04564; EC 1.15.1.1]
* tefu (124315090): serine-protein kinase ATM-like [K04728; EC 2.7.11.1]
* 124312957: phosphoenolpyruvate carboxykinase, cytosolic [GTP]-like [K01596; EC 4.1.1.32]
* 124321002: phosphoenolpyruvate carboxykinase, cytosolic [GTP]-like isoform X1 [K01596; EC 4.1.1.32]
* 124312517: phosphoenolpyruvate carboxykinase, cytosolic [GTP]-like isoform X1 [K01596; EC 4.1.1.32]
* 124316377: glucose-6-phosphatase 2-like [K01084; EC 3.1.3.9]
* 124316387: glucose-6-phosphatase catalytic subunit 1-like [K01084; EC 3.1.3.9]
* 124316388: glucose-6-phosphatase catalytic subunit 1-like [K01084; EC 3.1.3.9]
* 124337008: F-box only protein 25-like [K10305]

The pathway described above: FoxO signaling pathway - Daphnia pulicaria
KEGG pathway dpz04068
Class: Environmental Information Processing > Signal transduction

The forkhead box O (FOXO) family of transcription factors regulates the expression of genes in cellular physiological events including apoptosis, cell-cycle control, glucose metabolism, oxidative stress resistance, and longevity. A central regulatory mechanism of FOXO proteins is phosphorylation by the serine-threonine kinase Akt/protein kinase B (Akt/PKB), downstream of phosphatidylinositol 3-kinase (PI3K), in response to insulin or several growth factors. Phosphorylation at three conserved residues results in the export of FOXO proteins from the nucleus to the cytoplasm, thereby decreasing expression of FOXO target genes. In contrast, the stress-activated c-Jun N-terminal kinase (JNK) and the energy sensing AMP-activated protein kinase (AMPK), upon oxidative and nutrient stress stimuli phosphorylate and activate FoxOs. Aside from PKB, JNK and AMPK, FOXOs are regulated by multiple players through several post-translational modifications, including phosphorylation, but also acetylation, methylation and ubiquitylation.
